EMBL GEMs Legionella drancourtii LLAP12: genome-scale metabolic model of Legionella drancourtii LLAP12
Built automatically with CarveMe from the RefSeq genome (Machado et al. 2018, PMID 30192979).

The model has 1439 reactions, 1060 metabolites and 571 genes. Metabolites by compartment: cytosol 749, periplasm 176, extracellular space 135.
The model file names no subsystems; reactions are grouped by the subsystem or pathway that their identifiers have in BiGG, VMH, KEGG or MetaCyc, so a group may be only a fragment of its pathway.

Subsystems (reactions, genes):
- Glycerophospholipid metabolism: 133, 20
- Exchange and demand reactions: 133, 0
- Transport, Inner Membrane: 113, 36
- Cell Envelope Biosynthesis: 111, 43
- Cofactor and Prosthetic Group Biosynthesis: 101, 87
- Nucleotide Salvage Pathway: 81, 52
- Transport, Outer Membrane Porin: 63, 3
- Membrane Lipid Metabolism: 56, 34
- Transport: 50, 33
- Alternate Carbon Metabolism: 41, 37
- Transport, extracellular: 30, 15
- Murein Recycling: 28, 19
- PHAs Metabolism: 24, 2
- Inorganic Ion Transport and Metabolism: 24, 14
- Transport, Outer Membrane: 21, 9
- Lipopolysaccharide Biosynthesis / Recycling: 21, 15
- Arginine and proline metabolism: 19, 16
- Reactions with no subsystem: 18, 10
- Tyrosine, Tryptophan, and Phenylalanine Metabolism: 17, 18
- Lysine metabolism: 16, 8
- Methionine Metabolism: 16, 5
- Oxidative Phosphorylation: 16, 26
- Valine, leucine, and isoleucine metabolism: 15, 6
- Purine and Pyrimidine Biosynthesis: 15, 13
- Histidine metabolism: 14, 15
- Threonine and Lysine Metabolism: 13, 13
- Citric Acid Cycle: 12, 15
- Murein Biosynthesis: 12, 8
- Cysteine Metabolism: 11, 12
- Glycolysis / Gluconeogenesis: 11, 17
- Pentose phosphate pathway: 10, 8
- Pyruvate metabolism: 8, 11
- Alanine and Aspartate Metabolism: 8, 8
- Glycine and Serine Metabolism: 8, 7
- Tyrosine metabolism: 7, 3
- Lipids: 7, 5
- Folate Metabolism: 7, 6
- Fatty Acid Metabolism: 6, 0
- Glutamate metabolism: 6, 9
- Anaplerotic Reactions: 6, 8
- 4 hydroxyphenylacetate catabolism: 5, 2
- Vitamins and Cofactor Biosynthesis: 5, 3
- Nitrogen metabolism: 5, 6
- Fatty acid activation: 5, 1
- Methylglyoxal Metabolism: 4, 3
- Aromatic Compound degradation: 4, 1
- Pyrimidine metabolism: 4, 3
- Amino acids and related molecules: 4, 2
- Valine, leucine and isoleucine degradation: 4, 4
- Putative Transporters: 4, 3
- NAD Metabolism: 4, 2
- Fatty Acid Degradation: 3, 3
- Lysine biosynthesis: 3, 2
- Sterol Biosynthesis: 3, 1
- Galactose metabolism: 3, 0
- Glycine, serine, alanine, and threonine metabolism: 3, 3
- Fatty acid synthesis: 3, 2
- Propanoate metabolism: 2, 2
- Nucleotides and nucleic acids: 2, 0
- Nucleotide Metabolism: 2, 2
- Purine metabolism: 2, 0
- TCA cycle: 2, 1
- Amino Acid Metabolism: 2, 1
- Glycerolipid metabolism: 2, 3
- cyanophycin metabolism: 2, 2
- Membrane bioenergetics: 2, 1
- Folate biosynthesis: 2, 1
- Riboflavin metabolism: 2, 2
- Polyprenyl Metabolism: 2, 1
- Biomass and maintenance functions: 2, 4
- Gluconeogenesis: 2, 2
- Benzoate degradation: 1, 1
- Aminosugars metabolism: 1, 0
- Redox Metabolism: 1, 2
- beta-Alanine metabolism: 1, 0
- Alternate Carbon and Nitrogen source, Amines and Polyamines Metabolism: 1, 0
- Other Amino Acid Metabolism: 1, 1
- Phenylacetyl-CoA pathway: 1, 0
- Tetrahydrobiopterin: 1, 0
- Methane metabolism: 1, 1
- Energy Metabolism: 1, 0
- Carbohydrates and related molecules: 1, 0
- Central Metabolism: 1, 1
- Glyoxylate and dicarboxylate metabolism: 1, 1
- Glyoxylate Metabolism: 1, 0
- Calvin cycle/Pentose phosphate pathway: 1, 1
- Glutathione metabolism: 1, 1
- Butanoate metabolism: 1, 3
- Terpenoid backbone biosynthesis: 1, 1
- Citrate cycle (TCA cycle): 1, 1
- Fatty acid elongation: 1, 2
- Anaplerotic Pathway: 1, 0
- Glycine, serine and threonine metabolism: 1, 0
- Inositol phosphate metabolism: 1, 0
- 1 2 Propanediol Catabolism: 1, 1
- Inositol Metabolism: 1, 1
- Other: 1, 0
- Nitrite metabolism: 1, 1
- Phenylalanine metabolism: 1, 0
- Homogentisate Pathway: 1, 1
- Respiration: 1, 1
- Pentose and glucuronate interconversions: 1, 0
- Fructose and mannose metabolism: 1, 1
- Secondary transporters: 1, 0
- Sulfur metabolism: 1, 0
- Cofactor and Prosthetic Group Metabolism: 1, 3
- Thiamine metabolism: 1, 1
- Tryptophan metabolism: 1, 1

Biomass reaction Biomass reaction: 0.000215957 10-Formyltetrahydrofolate + 0.497466 L-Alanine + 0.000215957 S-Adenosyl-L-methionine + 0.286451 L-Arginine + 0.233442 L-Asparagine + 0.233442 L-Aspartate + 52.4155 ATP + 0.00504062 Calcium + 0.00504062 Chloride + 0.000557809 Coenzyme A + 9.68419e-05 Co2+ + 0.129292 CTP + 0.000686609 Cu2+ + 0.0886878 L-Cysteine + 0.0253397 DATP + 0.0261638 DCTP + 0.0261638 DGTP + 0.0253397 DTTP + 0.000215957 Flavin adenine dinucleotide oxidized + 0.00650293 Fe2+ + 0.00756142 Fe3+ + 0.254849 L-Glutamine + 0.254849 L-Glutamate + 0.59329 Glycine + 0.208303 GTP + 47.0666 H2O + 0.0917461 L-Histidine + 0.281354 L-Isoleucine + 0.189029 Potassium + 0.436303 L-Leucine + 0.332324 L-Lysine + 0.148832 L-Methionine + 0.00840103 Magnesium + 0.000215957 5,10-Methylenetetrahydrofolate + 0.000669178 Mn2+ + 9.68419e-05 Menaquinol 8 + 0.00177318 Nicotinamide adenine dinucleotide + 0.000432883 Nicotinamide adenine dinucleotide phosphate + 0.179414 L-Phenylalanine + 0.214074 L-Proline + 0.000215957 Pyridoxal 5'-phosphate + 0.000215957 Riboflavin + 0.208977 L-Serine + 0.004201 Sulfate + 0.000215957 5,6,7,8-Tetrahydrofolate + 0.000215957 Thiamine diphosphate + 0.245675 L-Threonine + 0.0550478 L-Tryptophan + 0.133541 L-Tyrosine + 0.0968419 Undecaprenyl-diphospho-N-acetylmuramoyl-(N-acetylglucosamine)-L-ala-D-glu-meso-2,6-diaminopimeloyl-D-ala-D-ala + 0.139553 UTP + 0.409798 L-Valine + 0.000330231 Zinc => 52.2462 ADP + 52.2462 H+ + 52.242 Phosphate + 0.749462 Diphosphate